Carbamoyl phosphate degradation in Schleiferilactobacillus perolens DSM 12744

Class: Metabolic intermediate metabolism. Proteins placed by automatic annotation (unreviewed entries).

Sub-pathway: CO(2) and NH(3) from carbamoyl phosphate
Step 1 of 1: carbamate kinase (EC 2.7.2.2). Genes: FD09_GL000070 (A0A0R1N280)
  hydrogencarbonate + NH4(+) + ATP = carbamoyl phosphate + ADP + H2O + H(+) [RHEA:10152]
